Fatty acid beta-oxidation in Constantimarinum furrinae

Class: Lipid metabolism. Proteins placed by automatic annotation (unreviewed entries).

Member: 3-hydroxyacyl-CoA dehydrogenase (EC 1.1.1.35). Genes: ALE3EI_1941 (A0A7G8PVX2)
  a (3S)-3-hydroxyacyl-CoA + NAD(+) = a 3-oxoacyl-CoA + NADH + H(+) [RHEA:22432]
